Pathway: Pyruvate metabolism - Ligilactobacillus saerimneri
KEGG pathway lsw00620
Organism: Ligilactobacillus saerimneri (Prokaryotes > Bacteria > Bacilli > Ligilactobacillus)
Genes are placed on KEGG's reference pathway by orthology. The organism may not use every step.
Class: Metabolism > Carbohydrate metabolism

Phosphate acetyltransferase-acetate kinase pathway, acetyl-CoA => acetate (module M00579, complete in this genome)
(1) Acetyl-CoA <=> Acetyl phosphate. Acetyl-CoA + Orthophosphate <=> CoA + Acetyl phosphate (R00230, EC 2.3.1.8). Catalysed by phosphate acetyltransferase: pta (GTO87_06810).
(2) Acetyl phosphate <=> Acetate. ATP + Acetate <=> ADP + Acetyl phosphate (R00315, EC 2.7.2.1). Catalysed by acetate kinase: GTO87_03100.

Further reactions
Pyruvate <=> Phosphoenolpyruvate. ATP + Pyruvate + H2O <=> AMP + Phosphoenolpyruvate + Orthophosphate (R00199, EC 2.7.9.2). Catalysed by pyruvate, water dikinase: ppsA (GTO87_02220).
Phosphoenolpyruvate => Pyruvate. ATP + Pyruvate <=> ADP + Phosphoenolpyruvate (R00200, EC 2.7.1.40). Catalysed by pyruvate kinase: pyk (GTO87_04255).
Acetyl phosphate => Acetate. Acetyl phosphate + H2O <=> Acetate + Orthophosphate (R00317, EC 3.6.1.7). Catalysed by acylphosphatase: GTO87_05075.
Pyruvate => Oxaloacetate. ATP + Pyruvate + HCO3- <=> ADP + Orthophosphate + Oxaloacetate (R00344, EC 6.4.1.1). Catalysed by pyruvate carboxylase: GTO87_05285.
Acetyl-CoA => Malonyl-CoA. ATP + Acetyl-CoA + HCO3- <=> ADP + Orthophosphate + Malonyl-CoA (R00742, EC 6.4.1.2). Catalysed by acetyl-CoA carboxylase, biotin carboxylase subunit: GTO87_00555, accC (GTO87_08515); acetyl-CoA carboxylase carboxyl transferase subunit alpha: GTO87_00565, GTO87_08505; acetyl-CoA carboxylase carboxyl transferase subunit beta: GTO87_00560, accD (GTO87_08510); acetyl-CoA carboxylase biotin carboxyl carrier protein: GTO87_00550, accB (GTO87_08525).
(R)-Lactate <=> Pyruvate. (R)-Lactate + NAD+ <=> Pyruvate + NADH + H+ (R00704, EC 1.1.1.28). Catalysed by D-lactate dehydrogenase: GTO87_02630.
Oxaloacetate <=> Phosphoenolpyruvate. ATP + Oxaloacetate <=> ADP + Phosphoenolpyruvate + CO2 (R00341, EC 4.1.1.49). Catalysed by phosphoenolpyruvate carboxykinase (ATP): GTO87_07580.
Phosphoenolpyruvate => Pyruvate. Nucleoside triphosphate + Pyruvate <=> NDP + Phosphoenolpyruvate (R02320, EC 2.7.1.40). Catalysed by pyruvate kinase: pyk.
(S)-Malate <=> Fumarate. (S)-Malate <=> Fumarate + H2O (R01082, EC 4.2.1.2). Catalysed by fumarate hydratase, class II: GTO87_01915.
(S)-Malate => (S)-Lactate. (S)-Malate <=> (S)-Lactate + CO2 (R11074, EC 4.1.1.101). Catalysed by malolactic enzyme: maeA (GTO87_07040).
(S)-Lactate <=> Pyruvate. (S)-Lactate + NAD+ <=> Pyruvate + NADH + H+ (R00703, EC 1.1.1.27). Catalysed by L-lactate dehydrogenase: GTO87_00290, GTO87_01415.
Acetaldehyde <=> Acetyl-CoA. Acetaldehyde + CoA + NAD+ <=> Acetyl-CoA + NADH + H+ (R00228, EC 1.2.1.10). Catalysed by acetaldehyde dehydrogenase / alcohol dehydrogenase: adhE (GTO87_08970).
Ethanol <=> Acetaldehyde. Ethanol + NAD+ <=> Acetaldehyde + NADH + H+ (R00754, EC 1.1.1.1). Catalysed by acetaldehyde dehydrogenase / alcohol dehydrogenase: adhE.

Compounds on the reference map, across all species
Pyruvate; Acetyl-CoA; Acetate; Oxaloacetate; Succinate; Formate; Thiamin diphosphate; Phosphoenolpyruvate; Malonyl-CoA; Acetaldehyde; Fumarate; (S)-Malate; (S)-Lactate; Acetyl phosphate; (R)-Lactate; Acetoacetyl-CoA; (S)-Lactaldehyde; Ethanol; Methylglyoxal; (R)-Lactaldehyde; (R)-2-Hydroxybutane-1,2,4-tricarboxylate; (R)-2-Ethylmalate; alpha-Isopropylmalate; Acetylenedicarboxylate; (R)-S-Lactoylglutathione; 2-Hydroxyethylenedicarboxylate; 2-(alpha-Hydroxyethyl)thiamine diphosphate; Acetyl adenylate; 2-Propylmalate; Enzyme N6-(lipoyl)lysine; Enzyme N6-(dihydrolipoyl)lysine; [Dihydrolipoyllysine-residue acetyltransferase] S-acetyldihydrolipoyllysine

Modules complete in this genome
Phosphate acetyltransferase-acetate kinase pathway, acetyl-CoA => acetate (M00579)

Related pathways
Glycolysis / Gluconeogenesis; Citrate cycle (TCA cycle); Fatty acid biosynthesis; Alanine, aspartate and glutamate metabolism; Glycine, serine and threonine metabolism; Valine, leucine and isoleucine biosynthesis; Lysine biosynthesis; Glyoxylate and dicarboxylate metabolism; Propanoate metabolism; Butanoate metabolism; Nicotinate and nicotinamide metabolism
